Dimethylallyl diphosphate biosynthesis in Caproicibacter fermentans

Class: Isoprenoid biosynthesis. Proteins placed by automatic annotation (unreviewed entries).

Sub-pathway: dimethylallyl diphosphate from (2E)-4-hydroxy-3-methylbutenyl diphosphate
Step 1 of 1: 4-hydroxy-3-methylbut-2-enyl diphosphate reductase (EC 1.17.7.4). Genes: ispH (CAFE_37510, A0A6N8I4W0)
  dimethylallyl diphosphate + 2 oxidized [2Fe-2S]-[ferredoxin] + H2O = (2E)-4-hydroxy-3-methylbut-2-enyl diphosphate + 2 reduced [2Fe-2S]-[ferredoxin] + 2 H(+) [RHEA:24825]
  isopentenyl diphosphate + 2 oxidized [2Fe-2S]-[ferredoxin] + H2O = (2E)-4-hydroxy-3-methylbut-2-enyl diphosphate + 2 reduced [2Fe-2S]-[ferredoxin] + 2 H(+) [RHEA:24488]
